Pentose phosphate pathway in Cutibacterium acnes KPA171202

Genome GCF_000008345.1 (Actinomycetota); 7 of 8 orthologous groups present.

- Zwf, Glucose-6-phosphate dehydrogenase (COG0364; EC 1.1.1.49): PPA_RS07875 (WP_002521396.1, 481 aa)
  D-glucose 6-phosphate + NADP(+) = 6-phospho-D-glucono-1,5-lactone + NADPH + H(+)
- Pgl, 6-phosphogluconolactonase (COG0363; EC 3.1.1.31): PPA_RS02420 (WP_002513215.1, 261 aa), PPA_RS07885 (WP_002521397.1, 244 aa)
  6-phospho-D-glucono-1,5-lactone + H2O = 6-phospho-D-gluconate + H(+)
- Gnd, 6-phosphogluconate dehydrogenase (COG0362; EC 1.1.1.44): PPA_RS08220 (WP_002517032.1, 482 aa)
  6-phospho-D-gluconate + NADP(+) = D-ribulose 5-phosphate + CO2 + NADPH
- Rpe, Ribulose-5-phosphate 3-epimerase (COG0036; EC 5.1.3.1): PPA_RS06045 (WP_002531363.1, 223 aa)
  D-ribulose 5-phosphate = D-xylulose 5-phosphate
- RpiB, Ribose 5-phosphate isomerase B (COG0698; EC 5.3.1.6): PPA_RS08190 (WP_011183894.1, 157 aa), PPA_RS11745 (WP_002515805.1, 160 aa)
  aldehydo-D-ribose 5-phosphate = D-ribulose 5-phosphate
- TktA, Transketolase (COG0021; EC 2.2.1.1): PPA_RS11715 (WP_002517325.1, 687 aa)
  D-sedoheptulose 7-phosphate + D-glyceraldehyde 3-phosphate = aldehydo-D-ribose 5-phosphate + D-xylulose 5-phosphate
- TalB, Transaldolase (COG0176; EC 2.2.1.2): PPA_RS02300 (WP_002525946.1, 358 aa)
  D-sedoheptulose 7-phosphate + D-glyceraldehyde 3-phosphate = D-erythrose 4-phosphate + beta-D-fructose 6-phosphate
Not found in this genome: RpiA (COG0120)
